Aliarcobacter butzleri BNI-4356
===============================

Carbohydrate-active enzymes of this genome, by CAZy family (locus or protein name [GenBank protein]).
Taxonomy ID: 28197
Lineage: cellular organisms; Bacteria; Pseudomonadati; Campylobacterota; Epsilonproteobacteria; Campylobacterales; Arcobacteraceae; Aliarcobacter
Glycoside Hydrolases (GH) in 7 proteins; GlycosylTransferases (GT) in 27 proteins; Carbohydrate Esterases (CE) in 1 proteins; Carbohydrate-Binding Modules (CBM) in 1 proteins

GH3 (1): ACN2CY_00465 [XPS55743.1]
GH17 (1): ACN2CY_04020 [XPS56390.1]
GH17+GT2 (1): ACN2CY_02585 [XPS56712.1]
GH23 (1): ACN2CY_01405 [XPS55916.1]
GH23+CBM50 (1): ACN2CY_00195 [XPS55691.1]
GH102 (2): ACN2CY_06290 (fragment) [XPS56742.1]; ACN2CY_06295 (fragment) [XPS54662.1]
GT2 (8): ACN2CY_10540 [XPS55440.1]; ACN2CY_04305 (fragment) [XPS56432.1]; ACN2CY_04310 (fragment) [XPS56433.1]; ACN2CY_04325 (fragment) [XPS56436.1]; ACN2CY_04345 [XPS56440.1]; ACN2CY_04340 (fragment) [XPS56439.1]; ACN2CY_10575 [XPS55447.1]; ACN2CY_04360 [XPS56443.1]
GT4 (6): ACN2CY_04295 (fragment) [XPS56727.1]; ACN2CY_04300 (fragment) [XPS56431.1]; ACN2CY_04320 (fragment) [XPS56435.1]; ACN2CY_04205 (fragment) [XPS56417.1]; ACN2CY_04315 (fragment) [XPS56434.1]; ACN2CY_10530 [XPS55438.1]
GT9 (4): ACN2CY_04255 (fragment) [XPS56425.1]; ACN2CY_04410 (WaaC) [XPS56452.1]; ACN2CY_04240 [XPS56423.1]; ACN2CY_04250 (fragment) [XPS56724.1]
GT19 (1): ACN2CY_06420 (LpxB) [XPS54683.1]
GT28 (1): ACN2CY_04845 [XPS56523.1]
GT30 (1): ACN2CY_05195 (WaaA) [XPS56583.1]
GT51 (1): ACN2CY_04810 [XPS56516.1]
GT119 (2): ACN2CY_04850 [XPS56524.1]; ACN2CY_00345 [XPS55719.1]
GT133 (1): ACN2CY_10505 [XPS55433.1]
GTnc (1): ACN2CY_06655 [XPS54728.1]
CE11 (1): ACN2CY_05540 (LpxC) [XPS56639.1]